Organism: Chrysolophus pictus. Proteins placed by automatic annotation (unreviewed entries).

Sub-pathway: XMP from IMP
Step 1 of 1: IMP dehydrogenase (EC 1.1.1.205). Genes: IMPDH (A0A8C3LCS3)
  IMP + NAD(+) + H2O = XMP + NADH + H(+) [RHEA:11708]

Pathway: XMP biosynthesis via de novo pathway (purine metabolism) in Chrysolophus pictus.
